Glutathione metabolism in Pseudomonas knackmussii B13

Class: Sulfur metabolism. Proteins placed by automatic annotation (unreviewed entries).

Member: glutathione gamma-glutamate hydrolase (EC 3.4.19.13); gamma-glutamyltransferase (EC 2.3.2.2). Genes: ggt2 (PKB_0380, A0A024HB88)
  glutathione + H2O = L-cysteinylglycine + L-glutamate [RHEA:28807]
  an N-terminal (5-L-glutamyl)-[peptide] + an alpha-amino acid = 5-L-glutamyl amino acid + an N-terminal L-alpha-aminoacyl-[peptide] [RHEA:23904]
  an S-substituted glutathione + H2O = an S-substituted L-cysteinylglycine + L-glutamate [RHEA:59468]
